Organism: Streptomyces dysideae. Proteins placed by automatic annotation (unreviewed entries).

Sub-pathway: (S)-malate from isocitrate
Step 2 of 2: malate synthase (EC 2.3.3.9). Genes: AQJ91_39560 (A0A101URU6)
  glyoxylate + acetyl-CoA + H2O = (S)-malate + CoA + H(+) [RHEA:18181]

Pathway: glyoxylate cycle (carbohydrate metabolism) in Streptomyces dysideae.
